CTP biosynthesis via de novo pathway in Bizionia saleffrena

Class: Pyrimidine metabolism. Proteins placed by automatic annotation (unreviewed entries).

Sub-pathway: UDP from UMP (UMPK route)
Step 1 of 1: UMP kinase (EC 2.7.4.22). Genes: pyrH (ES676_06635, A0A8H2QLY4)
  UMP + ATP = UDP + ADP [RHEA:24400]

Sub-pathway: CTP from UDP
Step 2 of 2: CTP synthase (glutamine hydrolyzing) (EC 6.3.4.2). Genes: pyrG (ES676_00600, A0A8H2LPT8)
  UTP + L-glutamine + ATP + H2O = CTP + L-glutamate + ADP + phosphate + 2 H(+) [RHEA:26426]
  UTP + NH4(+) + ATP = CTP + ADP + phosphate + 2 H(+) [RHEA:16597]
  L-glutamine + H2O = L-glutamate + NH4(+) [RHEA:15889]
